Nucleotide salvage pathway in Selenomonas infelix ATCC 43532
Subsystem of AGORA2 Selenomonas infelix ATCC 43532, a genome-scale metabolic model of Selenomonas infelix ATCC 43532, version 2.01. It holds 4 reactions and 4 genes.

- Adenine + 5-Phospho-alpha-D-ribose 1-diphosphate -> AMP + Diphosphate in the cytosol. Adenine Phosphoribosyltransferase (EC 2.4.2.7, 2.4.2.8), encoded by HMPREF9334_RS06460. Rhea 16612; KEGG R00190; MetaNetX MNXR95482.
- Guanine + 5-Phospho-alpha-D-ribose 1-diphosphate -> GMP + Diphosphate in the cytosol. Guanine Phosphoribosyltransferase (EC 2.4.2.22, 2.4.2.7, 2.4.2.8), encoded by HMPREF9334_RS10770. Rhea 25427; KEGG R01229; MetaNetX MNXR100409.
- Hypoxanthine + 5-Phospho-alpha-D-ribose 1-diphosphate -> IMP + Diphosphate in the cytosol. Hypoxanthine Phosphoribosyltransferase (Hypoxanthine) (EC 2.4.2.8), encoded by HMPREF9334_RS10770. Rhea 17976; KEGG R01132; MetaNetX MNXR100752.
- 5-Phospho-alpha-D-ribose 1-diphosphate + uracil -> Diphosphate + UMP in the cytosol. uracil phosphoribosyltransferase (EC 2.4.2.9), encoded by HMPREF9334_RS06255 and (HMPREF9334_RS06255 or HMPREF9334_RS06205). KEGG R00966; MetaNetX MNXR105142.

Genes: HMPREF9334_RS06460, HMPREF9334_RS10770, HMPREF9334_RS06255, HMPREF9334_RS06205